One subsystem of PanModel (Yeast-Species-GEMs, pan), a genome-scale metabolic model of Saccharomyces cerevisiae S288C: 29 reactions and 9 genes.

- UDP-D-glucose [cytoplasm] => (1->3)-beta-D-glucan [cell envelope] + H+ [cytoplasm] + UDP [cytoplasm]. 1,3-beta-glucan synthase (EC 2.4.1.34), encoded by GSC2 or (GSC2 and ELO2).
- 2 hydrogen peroxide => 2 H2O + oxygen in the peroxisome. catalase (EC 1.11.1.6), encoded by CTA1.
- dihydroxyacetone phosphate + H+ + NADH => glycerol 3-phosphate + NAD in the cytoplasm. glycerol-3-phosphate dehydrogenase (NAD) (EC 1.1.1.8), encoded by GPD2.
- dihydroxyacetone phosphate + H+ + NADH => glycerol 3-phosphate + NAD in the mitochondrion. glycerol-3-phosphate dehydrogenase (NAD) (EC 1.1.1.8), encoded by GPD2.
- H+ + methylglyoxal + NADPH => (S)-lactaldehyde + NADP(+) in the cytoplasm. L-lactaldehyde:NADP+ 1-oxidoreductase (EC 1.1.1.-, 1.1.1.21, 1.1.1.265, 1.1.1.283), encoded by GRE3 or YGL039W.
- ATP + 1-phosphatidyl-1D-myo-inositol (1-16:0, 2-16:1) => H+ + ADP + 1-phosphatidyl-1D-myo-inositol 4-phosphate (1-16:0, 2-16:1) in the cell envelope. phosphatidylinositol 4-kinase (1-16:0, 2-16:1), cell envelope (EC 2.7.1.67), encoded by LSB6 or STT4.
- ATP + 1-phosphatidyl-1D-myo-inositol 4-phosphate (1-16:0, 2-16:1) => H+ + ADP + 1-phosphatidyl-1D-myo-inositol 4,5-bisphosphate (1-16:0, 2-16:1) in the cell envelope. PI 4-P 5-kinase (1-16:0, 2-16:1), cell envelope (EC 2.7.1.68), encoded by MSS4.
- ATP + 1-phosphatidyl-1D-myo-inositol (1-16:1, 2-16:1) => H+ + ADP + 1-phosphatidyl-1D-myo-inositol 4-phosphate (1-16:1, 2-16:1) in the cell envelope. phosphatidylinositol 4-kinase (1-16:1, 2-16:1), cell envelope (EC 2.7.1.67), encoded by LSB6 or STT4.
- ATP + 1-phosphatidyl-1D-myo-inositol 4-phosphate (1-16:1, 2-16:1) => H+ + ADP + 1-phosphatidyl-1D-myo-inositol 4,5-bisphosphate (1-16:1, 2-16:1) in the cell envelope. PI 4-P 5-kinase (1-16:1, 2-16:1), cell envelope (EC 2.7.1.68), encoded by MSS4.
- ATP + 1-phosphatidyl-1D-myo-inositol (1-18:0, 2-16:1) => H+ + ADP + 1-phosphatidyl-1D-myo-inositol 4-phosphate (1-18:0, 2-16:1) in the cell envelope. phosphatidylinositol 4-kinase (1-18:0, 2-16:1), cell envelope (EC 2.7.1.67), encoded by LSB6 or STT4.
- ATP + 1-phosphatidyl-1D-myo-inositol 4-phosphate (1-18:0, 2-16:1) => H+ + ADP + 1-phosphatidyl-1D-myo-inositol 4,5-bisphosphate (1-18:0, 2-16:1) in the cell envelope. PI 4-P 5-kinase (1-18:0, 2-16:1), cell envelope (EC 2.7.1.68), encoded by MSS4.
- ATP + 1-phosphatidyl-1D-myo-inositol (1-18:1, 2-16:1) => H+ + ADP + 1-phosphatidyl-1D-myo-inositol 4-phosphate (1-18:1, 2-16:1) in the cell envelope. phosphatidylinositol 4-kinase (1-18:1, 2-16:1), cell envelope (EC 2.7.1.67), encoded by LSB6 or STT4.
- ATP + 1-phosphatidyl-1D-myo-inositol 4-phosphate (1-18:1, 2-16:1) => H+ + ADP + 1-phosphatidyl-1D-myo-inositol 4,5-bisphosphate (1-18:1, 2-16:1) in the cell envelope. PI 4-P 5-kinase (1-18:1, 2-16:1), cell envelope (EC 2.7.1.68), encoded by MSS4.
- ATP + 1-phosphatidyl-1D-myo-inositol (1-16:0, 2-18:1) => H+ + ADP + 1-phosphatidyl-1D-myo-inositol 4-phosphate (1-16:0, 2-18:1) in the cell envelope. phosphatidylinositol 4-kinase (1-16:0, 2-18:1), cell envelope (EC 2.7.1.67), encoded by LSB6 or STT4.
- ATP + 1-phosphatidyl-1D-myo-inositol 4-phosphate (1-16:0, 2-18:1) => H+ + ADP + 1-phosphatidyl-1D-myo-inositol 4,5-bisphosphate (1-16:0, 2-18:1) in the cell envelope. PI 4-P 5-kinase (1-16:0, 2-18:1), cell envelope (EC 2.7.1.68), encoded by MSS4.
- ATP + 1-phosphatidyl-1D-myo-inositol (1-16:1, 2-18:1) => H+ + ADP + 1-phosphatidyl-1D-myo-inositol 4-phosphate (1-16:1, 2-18:1) in the cell envelope. phosphatidylinositol 4-kinase (1-16:1, 2-18:1), cell envelope (EC 2.7.1.67), encoded by LSB6 or STT4.
- ATP + 1-phosphatidyl-1D-myo-inositol 4-phosphate (1-16:1, 2-18:1) => H+ + ADP + 1-phosphatidyl-1D-myo-inositol 4,5-bisphosphate (1-16:1, 2-18:1) in the cell envelope. PI 4-P 5-kinase (1-16:1, 2-18:1), cell envelope (EC 2.7.1.68), encoded by MSS4.
- ATP + 1-phosphatidyl-1D-myo-inositol (1-18:0, 2-18:1) => H+ + ADP + 1-phosphatidyl-1D-myo-inositol 4-phosphate (1-18:0, 2-18:1) in the cell envelope. phosphatidylinositol 4-kinase (1-18:0, 2-18:1), cell envelope (EC 2.7.1.67), encoded by LSB6 or STT4.
- ATP + 1-phosphatidyl-1D-myo-inositol 4-phosphate (1-18:0, 2-18:1) => H+ + ADP + 1-phosphatidyl-1D-myo-inositol 4,5-bisphosphate (1-18:0, 2-18:1) in the cell envelope. PI 4-P 5-kinase (1-18:0, 2-18:1), cell envelope (EC 2.7.1.68), encoded by MSS4.
- ATP + 1-phosphatidyl-1D-myo-inositol (1-18:1, 2-18:1) => H+ + ADP + 1-phosphatidyl-1D-myo-inositol 4-phosphate (1-18:1, 2-18:1) in the cell envelope. phosphatidylinositol 4-kinase (1-18:1, 2-18:1), cell envelope (EC 2.7.1.67), encoded by LSB6 or STT4.
- ATP + 1-phosphatidyl-1D-myo-inositol 4-phosphate (1-18:1, 2-18:1) => H+ + ADP + 1-phosphatidyl-1D-myo-inositol 4,5-bisphosphate (1-18:1, 2-18:1) in the cell envelope. PI 4-P 5-kinase (1-18:1, 2-18:1), cell envelope (EC 2.7.1.68), encoded by MSS4.
- ATP + 1-phosphatidyl-1D-myo-inositol 4-phosphate (1-16:0, 2-16:1) => ADP + H+ + 1-phosphatidyl-1D-myo-inositol 4,5-bisphosphate (1-16:0, 2-16:1) in the nucleus. PI 4-P 5-kinase (1-16:0, 2-16:1), nucleus (EC 2.7.1.68), encoded by MSS4.
- ATP + 1-phosphatidyl-1D-myo-inositol 4-phosphate (1-16:1, 2-16:1) => ADP + H+ + 1-phosphatidyl-1D-myo-inositol 4,5-bisphosphate (1-16:1, 2-16:1) in the nucleus. PI 4-P 5-kinase (1-16:1, 2-16:1), nucleus (EC 2.7.1.68), encoded by MSS4.
- ATP + 1-phosphatidyl-1D-myo-inositol 4-phosphate (1-18:0, 2-16:1) => ADP + H+ + 1-phosphatidyl-1D-myo-inositol 4,5-bisphosphate (1-18:0, 2-16:1) in the nucleus. PI 4-P 5-kinase (1-18:0, 2-16:1), nucleus (EC 2.7.1.68), encoded by MSS4.
- ATP + 1-phosphatidyl-1D-myo-inositol 4-phosphate (1-18:1, 2-16:1) => ADP + H+ + 1-phosphatidyl-1D-myo-inositol 4,5-bisphosphate (1-18:1, 2-16:1) in the nucleus. PI 4-P 5-kinase (1-18:1, 2-16:1), nucleus (EC 2.7.1.68), encoded by MSS4.
- ATP + 1-phosphatidyl-1D-myo-inositol 4-phosphate (1-16:0, 2-18:1) => ADP + H+ + 1-phosphatidyl-1D-myo-inositol 4,5-bisphosphate (1-16:0, 2-18:1) in the nucleus. PI 4-P 5-kinase (1-16:0, 2-18:1), nucleus (EC 2.7.1.68), encoded by MSS4.
- ATP + 1-phosphatidyl-1D-myo-inositol 4-phosphate (1-16:1, 2-18:1) => ADP + H+ + 1-phosphatidyl-1D-myo-inositol 4,5-bisphosphate (1-16:1, 2-18:1) in the nucleus. PI 4-P 5-kinase (1-16:1, 2-18:1), nucleus (EC 2.7.1.68), encoded by MSS4.
- ATP + 1-phosphatidyl-1D-myo-inositol 4-phosphate (1-18:0, 2-18:1) => ADP + H+ + 1-phosphatidyl-1D-myo-inositol 4,5-bisphosphate (1-18:0, 2-18:1) in the nucleus. PI 4-P 5-kinase (1-18:0, 2-18:1), nucleus (EC 2.7.1.68), encoded by MSS4.
- ATP + 1-phosphatidyl-1D-myo-inositol 4-phosphate (1-18:1, 2-18:1) => ADP + H+ + 1-phosphatidyl-1D-myo-inositol 4,5-bisphosphate (1-18:1, 2-18:1) in the nucleus. PI 4-P 5-kinase (1-18:1, 2-18:1), nucleus (EC 2.7.1.68), encoded by MSS4.

Subsystem: MAPK signaling pathway - yeast